# Sulfur relay system - Haloferax volcanii SVX82
KEGG pathway hln04122
Organism: Haloferax volcanii SVX82 (Prokaryotes > Archaea > Methanobacteriota > Haloferax)
Genes are placed on KEGG's reference pathway by orthology. The organism may not use every step.
Class: Genetic Information Processing > Folding, sorting and degradation

[Interactions and regulation (reference wiring, genes placed by orthology)]
- moad2/moad3 activates moae.

[Genes]
- sseA (SVXHx_0023): Rhodanese-related sulfurtransferase [K01011; EC 2.8.1.1, 2.8.1.2]
- sseA2 (SVXHx_0024): Rhodanese-related sulfurtransferase [K01011; EC 2.8.1.1, 2.8.1.2]
- moae (SVXHx_2753): Molybdopterin synthase catalytic subunit [K03635; EC 2.8.1.12]
- moaa (SVXHx_1814): Molybdenum cofactor biosynthesis protein A [K03639; EC 4.1.99.22]
- moad2 (SVXHx_1979): MoaD/ThiS family protein [K03636]
- moad3 (SVXHx_2390): Molybdopterin converting factor, small subunit [K03636]
- moac (SVXHx_1313): Molybdenum cofactor biosynthesis enzyme [K03637; EC 4.6.1.17]
- moab (SVXHx_1953): Molybdopterin adenylyltransferase [K03638; EC 2.7.7.75]
- thiI (SVXHx_1599): tRNA uracil 4-sulfurtransferase [K03151; EC 2.8.1.4]
- thiS (SVXHx_0204): Sulfur transfer protein involved in thiamine biosynthesis [K03154]
